RNA processing > organelle machinery > RNA modification > C-to-U RNA editing > PPR-type RNA editing factor activities > RNA editing factor (MEF14)
Lotus japonicus, MapMan bin assignment (PLAZA 5.0)

Identifier: 16.11.3.3.4.12
Parent bin: RNA processing > organelle machinery > RNA modification > C-to-U RNA editing > PPR-type RNA editing factor activities

Genes assigned to this bin (1):
- Lj2g0017210
